Pathway: Glycine, serine and threonine metabolism - Providencia zhijiangensis
KEGG pathway pzj00260
Organism: Providencia zhijiangensis (Prokaryotes > Bacteria > Enterobacteria > Providencia)
The steps and any description are KEGG's general ones. This genome's genes are matched to them by orthology.
Only part of this genome's gene assignments is listed here.
Class: Metabolism > Amino acid metabolism

Threonine biosynthesis, aspartate => homoserine => threonine (module M00018, complete in this genome)
1) L-Aspartate => 4-Phospho-L-aspartate. ATP + L-Aspartate <=> ADP + 4-Phospho-L-aspartate (R00480, EC 2.7.2.4). Catalysed by aspartate kinase: lysC (QS795_001775); bifunctional aspartokinase / homoserine dehydrogenase 1: thrA (QS795_002820).
2) 4-Phospho-L-aspartate => L-Aspartate 4-semialdehyde. L-Aspartate 4-semialdehyde + Orthophosphate + NADP+ <=> 4-Phospho-L-aspartate + NADPH + H+ (R02291, EC 1.2.1.11). Catalysed by aspartate-semialdehyde dehydrogenase: asd (QS795_000030).
3) L-Aspartate 4-semialdehyde <=> L-Homoserine. L-Homoserine + NAD+ <=> L-Aspartate 4-semialdehyde + NADH + H+ (R01773, EC 1.1.1.3). Catalysed by bifunctional aspartokinase / homoserine dehydrogenase 1: thrA. Alternatively: L-Homoserine + NADP+ <=> L-Aspartate 4-semialdehyde + NADPH + H+ (R01775, EC 1.1.1.3). Catalysed by bifunctional aspartokinase / homoserine dehydrogenase 1: thrA.
4) L-Homoserine => O-Phospho-L-homoserine. ATP + L-Homoserine <=> ADP + O-Phospho-L-homoserine (R01771, EC 2.7.1.39). Catalysed by homoserine kinase: thrB (QS795_002825).
5) O-Phospho-L-homoserine => L-Threonine. O-Phospho-L-homoserine + H2O <=> L-Threonine + Orthophosphate (R01466, EC 4.2.3.1). Catalysed by threonine synthase: thrC (QS795_002830).

Serine biosynthesis, glycerate-3P => serine (module M00020, complete in this genome)
1) 3-Phospho-D-glycerate <=> 3-Phosphonooxypyruvate. 3-Phospho-D-glycerate + NAD+ <=> 3-Phosphonooxypyruvate + NADH + H+ (R01513, EC 1.1.1.95). Catalysed by D-3-phosphoglycerate dehydrogenase / 2-oxoglutarate reductase: serA (QS795_012215).
2) 3-Phosphonooxypyruvate <=> O-Phospho-L-serine. O-Phospho-L-serine + 2-Oxoglutarate <=> 3-Phosphonooxypyruvate + L-Glutamate (R04173, EC 2.6.1.52). Catalysed by phosphoserine aminotransferase: serC (QS795_005495).
3) O-Phospho-L-serine => L-Serine. O-Phospho-L-serine + H2O <=> L-Serine + Orthophosphate (R00582, EC 3.1.3.3). Catalysed by phosphoserine phosphatase: serB (QS795_002730).

Betaine biosynthesis, choline => betaine (module M00555, complete in this genome)
1) Choline => Betaine aldehyde. Choline + Acceptor <=> Betaine aldehyde + Reduced acceptor (R01025, EC 1.1.99.1). Catalysed by choline dehydrogenase: betA (QS795_006460).
2) Betaine aldehyde => Betaine. Betaine aldehyde + NAD+ + H2O <=> Betaine + NADH + 2 H+ (R02565, EC 1.2.1.8). Catalysed by betaine-aldehyde dehydrogenase: betB (QS795_006455). Alternatively: Betaine aldehyde + NADP+ + H2O <=> Betaine + NADPH + 2 H+ (R02566, EC 1.2.1.8). Catalysed by betaine-aldehyde dehydrogenase: betB.

Glycine cleavage system (module M00621, complete in this genome)
1) Glycine + Lipoylprotein <=> [Protein]-S8-aminomethyldihydrolipoyllysine + CO2 (R03425, EC 1.4.4.2). Catalysed by glycine cleavage system P protein (glycine dehydrogenase): gcvP (QS795_012165).
2) [Protein]-S8-aminomethyldihydrolipoyllysine + Tetrahydrofolate <=> Dihydrolipoylprotein + 5,10-Methylenetetrahydrofolate + Ammonia (R04125, EC 2.1.2.10). Catalysed by glycine cleavage system T protein (aminomethyltransferase): gcvT (QS795_012175).
3) Dihydrolipoylprotein => Lipoylprotein. Dihydrolipoylprotein + NAD+ <=> Lipoylprotein + NADH + H+ (R03815, EC 1.8.1.4). Catalysed by dihydrolipoyl dehydrogenase: lpdA (QS795_012270).
4) From the substrate of step 2: Glycine + Tetrahydrofolate => Ammonia + 5,10-Methylenetetrahydrofolate. Glycine + Tetrahydrofolate + NAD+ <=> 5,10-Methylenetetrahydrofolate + Ammonia + CO2 + NADH + H+ (R01221, EC 1.4.1.27). Catalysed by glycine cleavage system P protein (glycine dehydrogenase): gcvP; dihydrolipoyl dehydrogenase: lpdA; glycine cleavage system T protein (aminomethyltransferase): gcvT; glycine cleavage system H protein: gcvH (QS795_012170).

Further reactions
* Glycine <=> L-Serine. 5,10-Methylenetetrahydrofolate + Glycine + H2O <=> Tetrahydrofolate + L-Serine (R00945, EC 2.1.2.1). Catalysed by glycine hydroxymethyltransferase: glyA (QS795_011520).
* L-Serine => Pyruvate. L-Serine <=> Pyruvate + Ammonia (R00220, EC 4.3.1.19). Catalysed by threonine dehydratase: ilvA (QS795_016415).
* L-Allothreonine => L-2-Amino-3-oxobutanoic acid. L-Allothreonine + NADP+ <=> L-2-Amino-3-oxobutanoic acid + NADPH + H+ (R10851, EC 1.1.1.381). Catalysed by 3-hydroxy acid dehydrogenase / malonic semialdehyde reductase: ydfG (QS795_008545).
* L-Threonine => 2-Oxobutanoate. L-Threonine <=> 2-Oxobutanoate + Ammonia (R00996, EC 4.3.1.19). Catalysed by threonine dehydratase: ilvA.
* L-Threonine => L-2-Amino-3-oxobutanoic acid. L-Threonine + NAD+ <=> L-2-Amino-3-oxobutanoic acid + NADH + H+ (R01465, EC 1.1.1.103). Catalysed by threonine 3-dehydrogenase: tdh (QS795_017145).
* L-Serine <=> D-Serine (R00589, EC 5.1.1.10). Catalysed by amino-acid racemase: alr (QS795_009190).
* L-Serine => Phosphatidylserine. CDP-diacylglycerol + L-Serine <=> CMP + Phosphatidylserine (R01800, EC 2.7.8.8). Catalysed by CDP-diacylglycerol---serine O-phosphatidyltransferase: pssA (QS795_004275).
* L-Serine => L-Tryptophan. L-Serine + Indoleglycerol phosphate <=> L-Tryptophan + D-Glyceraldehyde 3-phosphate + H2O (R02722, EC 4.2.1.20). Catalysed by tryptophan synthase alpha chain: trpA (QS795_008795).
* D-Glycerate <=> Hydroxypyruvate. D-Glycerate + NAD+ <=> Hydroxypyruvate + NADH + H+ (R01388, EC 1.1.1.81). Catalysed by glyoxylate/hydroxypyruvate reductase: ghrA (QS795_007615).
* D-Glycerate <=> Hydroxypyruvate. D-Glycerate + NADP+ <=> Hydroxypyruvate + NADPH + H+ (R01392, EC 1.1.1.79, 1.1.1.81). Catalysed by glyoxylate/hydroxypyruvate reductase: ghrA.
* 2-Phospho-D-glycerate <=> 3-Phospho-D-glycerate (R01518, EC 5.4.2.11). Catalysed by 2,3-bisphosphoglycerate-dependent phosphoglycerate mutase: gpmA (QS795_004790); 2,3-bisphosphoglycerate-dependent phosphoglycerate mutase: gpmB (QS795_002780).

Modules complete in this genome
* Serine biosynthesis, glycerate-3P => serine (M00020)
* Threonine biosynthesis, aspartate => homoserine => threonine (M00018)
* Betaine biosynthesis, choline => betaine (M00555)
* Glycine cleavage system (M00621)
